Organism: Methanocaldococcus bathoardescens. Proteins placed by automatic annotation (unreviewed entries).

Sub-pathway: dUMP from dCTP
Step 1 of 1: dCTP deaminase (dUMP-forming) (EC 3.5.4.30). Genes: dcd (JH146_1343, A0A076LCF1)
  dCTP + 2 H2O = dUMP + NH4(+) + diphosphate [RHEA:19205]

Sub-pathway: dUMP from dCTP (dUTP route)
Step 2 of 2: dUTP diphosphatase (EC 3.6.1.23). Genes: dut (JH146_0796, A0A076LFL8)
  dUTP + H2O = dUMP + diphosphate + H(+) [RHEA:10248]

Pathway: dUMP biosynthesis (pyrimidine metabolism) in Methanocaldococcus bathoardescens.
